Slc26a4
Organism: Rattus norvegicus (translated from human by orthology)
Modification: phosphorylation
Evidence: text mining, prediction, high-throughput screens or automatic expansion of pathway diagrams; not curated as such by hand; the effect may be indirect
Protein name: Pendrin

Proteins and sites reported downstream:
1. Trim28: Ser824 [REACH; PMID 26748828]